# Glycoside Hydrolase family GH19_1

CAZy family.
Mechanism: Inverting e
3D Structure Status: lysozyme fold
Catalytic Nucleophile/Base: Not known
Catalytic Proton Donor: Not known
Note: Contains chitinases of classes I, II, and IV. Subfamiles established in (Hornung and Terrapon, 2024) [PMID:37585436]

Activities (name, then the residues and bonds around the reacting bond, then the reactant):
EC 3.2.1.17: peptidoglycan endo-b-1,4-N-acetylmuramidase bDGlcpNAc 1,4 bDMurpNAc 1,4 bDGlcpNAc 1,4 bDMurpNAc H2O
Characterized enzymes:
peptidoglycan endo-β-1,4-N-acetylmuramidase (Ri1_23460), EC 3.2.1.17 - Aeromonas dhakensis RYU-Ah62; GenBank BEJ49747.1; UniProt K1JFN7; PDB 8XCL
peptidoglycan endo-β-1,4-N-acetylmuramidase (PaGH19Lys;PA14_08160), EC 3.2.1.17 - Pseudomonas aeruginosa UCBPP-PA14; GenBank ABJ15594.1; UniProt A0A0H2ZLP8, G3XD75; PDB 9EOI
endolysin (LysAB2), EC 3.2.1.17 - Acinetobacter phage phiAB2; GenBank ADX62345.1; UniProt F1BCP4
endolysin (ABgp46), EC 3.2.1.17 - Acinetobacter phage vB_AbaP_CEB1; GenBank ALC76575.1; UniProt A0A0M4F9K9
lysozyme (Gp69;ORF69), EC 3.2.1.17 - Microcystis virus Ma-LMM01; GenBank BAF36160.1; UniProt A0A7I3
endolysin, EC 3.2.1.17 - Pseudomonas phage BL3; GenBank WPF70486.1; UniProt A0A9E7MJ36; PDB 8P8E
endolysin (SPN1S_0028), EC 3.2.1.17 - Salmonella phage SPN1S; GenBank AEX26904.1; UniProt H2D0G4; PDB 4OK7